Secondary metabolism > terpenoids > mevalonate pathway > 3-hydroxy-3-methylglutaryl-CoA reductase
Zea mays, MapMan bin assignment (PLAZA 5.0)

Identifier: 9.1.1.3
Parent bin: Secondary metabolism > terpenoids > mevalonate pathway

Genes assigned to this bin (5):
LOC100191922, LOC100280335, LOC100383280, LOC103627645, Zm00001eb316960
